A KEGG organism pathway
Organism: Brachybacterium kimchii (Prokaryotes > Bacteria > Actinomycetota > Brachybacterium)
Derived from the reference map by orthology, which does not show that the pathway is active here.

## Reaction sequence 1 (genes listed for only part of it)
1) D-Fructose 6-phosphate <=> D-Mannose 6-phosphate. D-Mannose 6-phosphate <=> D-Fructose 6-phosphate (R00772, EC 5.3.1.8). Catalysed by mannose-6-phosphate isomerase: manA (M4486_12535).
2) D-Mannose 6-phosphate <=> D-Mannose 1-phosphate (R01818, EC 5.4.2.8). Catalysed by phosphomannomutase: M4486_01385, M4486_01605.
3) D-Mannose 1-phosphate => GDP-mannose. Reaction R00885. No gene is listed for this step.

## Further reactions
  D-Fructose => D-Fructose 6-phosphate. ATP + D-Fructose <=> ADP + D-Fructose 6-phosphate (R00760, EC 2.7.1.4). Catalysed by fructokinase: M4486_00465.
  D-Fructose 6-phosphate <=> D-Fructose 1,6-bisphosphate. Diphosphate + D-Fructose 6-phosphate <=> Orthophosphate + D-Fructose 1,6-bisphosphate (R00764, EC 2.7.1.90). Catalysed by diphosphate-dependent phosphofructokinase: M4486_02260.
  D-Fructose 1,6-bisphosphate <=> D-Glyceraldehyde 3-phosphate. D-Fructose 1,6-bisphosphate <=> Glycerone phosphate + D-Glyceraldehyde 3-phosphate (R01068, EC 4.1.2.13). Catalysed by fructose-bisphosphate aldolase, class II: fbaA (M4486_10140), M4486_16640, M4486_17065.
  D-Glyceraldehyde 3-phosphate <=> Glycerone phosphate (R01015, EC 5.3.1.1). Catalysed by triosephosphate isomerase (TIM): tpiA (M4486_05945).
  D-Fructose 1-phosphate <=> Glycerone phosphate + D-Glyceraldehyde (R02568, EC 4.1.2.13). Catalysed by fructose-bisphosphate aldolase, class II: fbaA, M4486_16640, M4486_17065.
  D-Fructose 1-phosphate => D-Fructose 1,6-bisphosphate. ATP + D-Fructose 1-phosphate <=> ADP + D-Fructose 1,6-bisphosphate (R13203, EC 2.7.1.56). Catalysed by 1-phosphofructokinase: M4486_00900.
  D-Fructose => D-Fructose 1-phosphate. Protein N(pi)-phospho-L-histidine + D-Fructose <=> Protein histidine + D-Fructose 1-phosphate (R03232, EC 2.7.1.202). Catalysed by fructose PTS system EIIBC or EIIC component: M4486_00895.
  L-Rhamnose <=> L-Rhamnulose (R02437, EC 5.3.1.14). Catalysed by L-rhamnose isomerase / sugar isomerase: rhaI (M4486_11905).
  L-Rhamnulose => L-Rhamnulose 1-phosphate. ATP + L-Rhamnulose <=> ADP + L-Rhamnulose 1-phosphate (R03014, EC 2.7.1.5). Catalysed by rhamnulokinase: M4486_11915.
  alpha-D-Glucose <=> D-Fructose (R00878, EC 5.3.1.5). Catalysed by xylose isomerase: xylA (M4486_15330).
  D-Sorbitol => alpha-D-Glucose. D-Sorbitol + Oxygen <=> alpha-D-Glucose + Hydrogen peroxide (R11620, EC 1.1.3.41). Catalysed by alditol oxidase: M4486_15410.
  D-Allose 6-phosphate <=> D-Allulose 6-phosphate (R09030, EC 5.3.1.6). Catalysed by ribose 5-phosphate isomerase B: M4486_07730, M4486_12040, M4486_14200.
  L-Fucose => L-Fucono-1,5-lactone. L-Fucose + NAD+ <=> L-Fucono-1,5-lactone + NADH + H+ (R08926, EC 1.1.1.122). Catalysed by D-threo-aldose 1-dehydrogenase: M4486_15225.
  L-Fucono-1,5-lactone => L-Fuconate. L-Fucono-1,5-lactone + H2O <=> L-Fuconate (R10689, EC 3.1.1.120). Catalysed by L-fucono-1,5-lactonase: M4486_15230.
  L-Fuconate => 2-Dehydro-3-deoxy-L-fuconate. L-Fuconate <=> 2-Dehydro-3-deoxy-L-fuconate + H2O (R03688, EC 4.2.1.68). Catalysed by L-fuconate dehydratase: M4486_15220.
  alpha-L-Fucopyranose <=> beta-L-Fucopyranose (R10764, EC 5.1.3.29). Catalysed by L-fucose mutarotase: M4486_16420.
  D-Mannitol 1-phosphate <=> D-Fructose 6-phosphate. D-Mannitol 1-phosphate + NAD+ <=> D-Fructose 6-phosphate + NADH + H+ (R00758, EC 1.1.1.17). Catalysed by mannitol-1-phosphate 5-dehydrogenase: M4486_12225.
  Mannitol <=> D-Fructose. Mannitol + NAD+ <=> D-Fructose + NADH + H+ (R00868, EC 1.1.1.67). Catalysed by mannitol 2-dehydrogenase: M4486_11535.
  D-Mannitol 1-phosphate <=> Mannitol. D-Mannitol 1-phosphate + H2O <=> Mannitol + Orthophosphate (R02167, EC 3.1.3.22). Catalysed by mannitol-1-/sugar-/sorbitol-6-phosphatase: M4486_08385.
  Mannitol => D-Mannitol 1-phosphate. Protein N(pi)-phospho-L-histidine + Mannitol <=> Protein histidine + D-Mannitol 1-phosphate (R02704, EC 2.7.1.197). Catalysed by mannitol PTS system EIICBA or EIICB component: M4486_12220.

Name of this pathway: Fructose and mannose metabolism - Brachybacterium kimchii
KEGG pathway bki00051
Class: Metabolism > Carbohydrate metabolism
